EMBL GEMs Paraburkholderia caryophylli Ballard 720: Oxidative Phosphorylation
Organism: Paraburkholderia caryophylli Ballard 720
27 reactions and 42 genes.
The model file names no subsystems; reactions are grouped by the subsystem or pathway that their identifiers have in BiGG, VMH, KEGG or MetaCyc, so a group may be only a fragment of its pathway.

- ADP [cytosol] + Phosphate [cytosol] + 4 H+ [periplasm] -> ATP [cytosol] + 3 H+ [cytosol] + H2O [cytosol]. ATP synthase (four protons for one ATP) (periplasm) (EC 3.6.3.14), encoded by atpE and atpC and atpD and atpG and atpA and U0034_RS09920 and U0034_RS09925 and atpB.
- 2 H+ [cytosol] + 0.5 O2 [cytosol] + Ubiquinol-8 [cytosol] -> H2O [cytosol] + Ubiquinone-8 [cytosol] + 2 H+ [extracellular space]. Cytochrome oxidase bd (ubiquinol-8: 2 protons), encoded by cydB and U0034_RS18020.
- 2 H+ [cytosol] + 0.5 O2 [cytosol] + Ubiquinol-8 [cytosol] -> H2O [cytosol] + Ubiquinone-8 [cytosol] + 2 H+ [periplasm]. Cytochrome oxidase bd (ubiquinol-8: 2 protons) (periplasm), encoded by cydB and U0034_RS18020.
- 0.5 O2 + Plastoquinol -> H2O + Plastoquinone in the periplasm. Cytochrome oxidase bd (plastocianine-8  2 protons) (periplasm), encoded by U0034_RS14220 and U0034_RS14225.
- Glycerol 3-phosphate + Ubiquinone-8 -> Dihydroxyacetone phosphate + Ubiquinol-8 in the cytosol. Glycerol-3-phosphate dehydrogenase (ubiquinone-8), encoded by glpD.
- Ubiquinone-8 [cytosol] + D-Glucose [periplasm] + H2O [periplasm] -> Ubiquinol-8 [cytosol] + D-Gluconate [periplasm] + H+ [periplasm]. Glucose dehydrogenase (ubiquinone-8 as acceptor) (periplasm), encoded by WP_085229904.1.
- L-Lactate + Ubiquinone-8 -> Pyruvate + Ubiquinol-8 in the cytosol. L-Lactate dehydrogenase (ubiquinone) (EC 1.1.2.3), encoded by (U0034_RS02830 and U0034_RS02825 and U0034_RS15815) or (U0034_RS02830 and U0034_RS02825 and U0034_RS24000).
- H2O + Pyruvate + Ubiquinone-8 -> Acetate + CO2 + Ubiquinol-8 in the cytosol. Pyruvate oxidase, encoded by WP_085229675.1.
- H+ + Nicotinamide adenine dinucleotide - reduced + Ubiquinone-8 -> Nicotinamide adenine dinucleotide + Ubiquinol-8 in the cytosol. NADH dehydrogenase (ubiquinone-8 ), encoded by U0034_RS27275.
- H+ + Nicotinamide adenine dinucleotide phosphate - reduced + Ubiquinone-8 -> Nicotinamide adenine dinucleotide phosphate + Ubiquinol-8 in the cytosol. NADPH Quinone Reductase (Ubiquinone-8), encoded by U0034_RS23745 or U0034_RS15280 or U0034_RS24780.
- Nicotinamide adenine dinucleotide + Nicotinamide adenine dinucleotide phosphate - reduced -> Nicotinamide adenine dinucleotide - reduced + Nicotinamide adenine dinucleotide phosphate in the cytosol. NAD transhydrogenase (EC 1.6.1.3), encoded by (U0034_RS01975 and U0034_RS01970) or (U0034_RS08130 and U0034_RS08135 and U0034_RS08140).
- 2 H+ [cytosol] + Nitrate [cytosol] + Ubiquinol-8 [cytosol] -> H2O [cytosol] + Nitrite [cytosol] + Ubiquinone-8 [cytosol] + 2 H+ [extracellular space]. Nitrate reductase (Ubiquinol-8), encoded by narI and narJ and narH and U0034_RS11365.
- 5 H+ + 3 Nicotinamide adenine dinucleotide - reduced + Nitrite -> 2 H2O + 3 Nicotinamide adenine dinucleotide + Ammonium in the cytosol. Nitrite Reductase (NADH) (EC 1.7.1.4), encoded by nirB and nirD.
- 2 H+ [cytosol] + Nitrate [cytosol] + Ubiquinol-8 [cytosol] -> H2O [cytosol] + Nitrite [cytosol] + Ubiquinone-8 [cytosol] + 2 H+ [periplasm]. Nitrate reductase (Ubiquinol-8) (periplasm), encoded by narI and narJ and narH and U0034_RS11365.
- H+ + Nicotinamide adenine dinucleotide phosphate - reduced + Ubiquinone -> Nicotinamide adenine dinucleotide phosphate + Ubiquinol in the cytosol. QRr, encoded by U0034_RS15420.
- Nicotinamide adenine dinucleotide - reduced [cytosol] + Nicotinamide adenine dinucleotide phosphate [cytosol] + 2 H+ [extracellular space] -> 2 H+ [cytosol] + Nicotinamide adenine dinucleotide [cytosol] + Nicotinamide adenine dinucleotide phosphate - reduced [cytosol]. NAD(P) transhydrogenase (EC 1.6.1.1), encoded by U0034_RS01975 and U0034_RS01970.
- Nicotinamide adenine dinucleotide - reduced [cytosol] + Nicotinamide adenine dinucleotide phosphate [cytosol] + 2 H+ [periplasm] -> 2 H+ [cytosol] + Nicotinamide adenine dinucleotide [cytosol] + Nicotinamide adenine dinucleotide phosphate - reduced [cytosol]. NAD(P) transhydrogenase (periplasm) (EC 1.6.1.1), encoded by U0034_RS01975 and U0034_RS01970.
- H+ + Nicotinamide adenine dinucleotide phosphate - reduced + Oxidized thioredoxin -> Nicotinamide adenine dinucleotide phosphate + Reduced thioredoxin in the cytosol. Thioredoxin reductase (NADPH) (EC 1.8.1.9), encoded by trxB or U0034_RS01625 or U0034_RS13030 or ahpF or U0034_RS20115 or trxA or (trxB and trxA) or (trxB and trxA).
- 2 H+ [cytosol] + Menaquinol 8 [cytosol] + 0.5 O2 [cytosol] -> H2O [cytosol] + Menaquinone 8 [cytosol] + 2 H+ [periplasm]. Cytochrome oxidase bd (menaquinol-8: 2 protons) (periplasm), encoded by cydB and U0034_RS18020.
- L-Lactate + Menaquinone 8 -> Menaquinol 8 + Pyruvate in the cytosol. L-Lactate dehydrogenase (menaquinone) (EC 1.1.2.3), encoded by (U0034_RS02830 and U0034_RS02825 and U0034_RS15815) or (U0034_RS02830 and U0034_RS02825 and U0034_RS24000).
- Menaquinol 8 [cytosol] + Dimethyl sulfoxide [periplasm] -> Menaquinone 8 [cytosol] + Dimethyl sulfide [periplasm] + H2O [periplasm]. Dimethyl sulfoxide reductase (Menaquinol 8) (periplasm), no gene assigned.
- H+ + Menaquinone 8 + Nicotinamide adenine dinucleotide - reduced -> Menaquinol 8 + Nicotinamide adenine dinucleotide in the cytosol. NADH dehydrogenase (menaquinone-8 & 0 protons), encoded by wrbA.
- 2 H+ [cytosol] + Menaquinol 8 [cytosol] + Nitrate [cytosol] -> H2O [cytosol] + Menaquinone 8 [cytosol] + Nitrite [cytosol] + 2 H+ [extracellular space]. Nitrate reductase (Menaquinol-8), encoded by narI and narJ and narH and U0034_RS11365.
- H+ + Menaquinone 8 + Nicotinamide adenine dinucleotide phosphate - reduced -> Menaquinol 8 + Nicotinamide adenine dinucleotide phosphate in the cytosol. NADPH Quinone Reductase (Menaquinone-8), encoded by wrbA or U0034_RS23745.
- 2 H+ [cytosol] + Menaquinol 8 [cytosol] + Nitrate [cytosol] -> H2O [cytosol] + Menaquinone 8 [cytosol] + Nitrite [cytosol] + 2 H+ [periplasm]. Nitrate reductase (Menaquinol-8) (periplasm), encoded by narI and narJ and narH and U0034_RS11365.
- 2-Demethylmenaquinone 8 + H+ + Nicotinamide adenine dinucleotide phosphate - reduced -> 2-Demethylmenaquinol 8 + Nicotinamide adenine dinucleotide phosphate in the cytosol. NADPH Quinone Reductase (2-Demethylmenaquinone-8), encoded by U0034_RS23745.
- 2-Demethylmenaquinol 8 [cytosol] + H+ [periplasm] + Trimethylamine N-oxide [periplasm] -> 2-Demethylmenaquinone 8 [cytosol] + H2O [periplasm] + Trimethylamine [periplasm]. Trimethylamine N-oxide reductase (demethylmenaquinol 8) (periplasm), no gene assigned.

Genes: atpE, atpC, atpD, atpG, atpA, U0034_RS09920, U0034_RS09925, atpB, cydB, U0034_RS18020, U0034_RS14220, U0034_RS14225, glpD, WP_085229904.1, U0034_RS02830, U0034_RS02825, U0034_RS15815, U0034_RS24000, wrbA, U0034_RS27275, U0034_RS23745, U0034_RS15280, U0034_RS24780, U0034_RS01975, U0034_RS01970, U0034_RS08130, U0034_RS08135, U0034_RS08140, narI, narJ, narH, U0034_RS11365, nirB, nirD, WP_085229675.1, U0034_RS15420, trxB, U0034_RS01625, U0034_RS13030, ahpF, U0034_RS20115, trxA